Target: Cyp21a1
Organism: Mus musculus (translated from human by orthology)
Evidence: text mining, prediction, high-throughput screens or automatic expansion of pathway diagrams; not curated as such by hand
Identifier: A0A0R4J048

Text-mined or predicted regulation:
1. Nr4a1 (Nuclear receptor subfamily 4 group A member 1) induces transcription of Cyp21a1 [ExTRI; PMID 8380897]
2. Nr4a2 (Nuclear receptor subfamily 4 group A member 2) induces transcription of Cyp21a1 [GEREDB; PMID 7623827]
3. Transcription factors without a cited paper, each regulates transcription of Cyp21a1: Cebpa, Sp1 [RegNetwork, TRED, DoRothEA confidence D]